# Novobiocin biosynthesis - Corallococcus coralloides
KEGG pathway ccx00401
Organism: Corallococcus coralloides (Prokaryotes > Bacteria > Myxococcota > Corallococcus)
Projected from a reference pathway through KEGG orthologs, so not all of it need apply to this organism.
Class: Metabolism > Biosynthesis of other secondary metabolites

[Reactions]
* L-Tyrosine <=> 3-(4-Hydroxyphenyl)pyruvate. L-Tyrosine + 2-Oxoglutarate <=> 3-(4-Hydroxyphenyl)pyruvate + L-Glutamate (R00734, EC 2.6.1.1, 2.6.1.9). Catalysed by aspartate aminotransferase: aatB (COCOR_00470), aatA (COCOR_03253); histidinol-phosphate aminotransferase: hisC (COCOR_03708), hisC1 (COCOR_03904).
